Protein lipoylation via endogenous pathway in Sediminibacterium goheungense

Class: Protein modification. Proteins placed by automatic annotation (unreviewed entries).

Sub-pathway: protein N(6)-(lipoyl)lysine from octanoyl-[acyl-carrier-protein]
Step 1 of 2: lipoyl(octanoyl) transferase (EC 2.3.1.181). Genes: lipB (BC659_2684, A0A4R6IU03)
  octanoyl-[ACP] + L-lysyl-[protein] = N(6)-octanoyl-L-lysyl-[protein] + holo-[ACP] + H(+) [RHEA:17665]
Step 2 of 2: lipoyl synthase (EC 2.8.1.8). Genes: lipA (BC659_0343, A0A4R6IZH6)
  [[Fe-S] cluster scaffold protein carrying a second [4Fe-4S](2+) cluster] + N(6)-octanoyl-L-lysyl-[protein] + 2 oxidized [2Fe-2S]-[ferredoxin] + 2 S-adenosyl-L-methionine + 4 H(+) = [[Fe-S] cluster scaffold protein] + N(6)-[(R)-dihydrolipoyl]-L-lysyl-[protein] + 4 Fe(3+) + 2 hydrogen sulfide + 2 5'-deoxyadenosine + 2 L-methionine + 2 reduced [2Fe-2S]-[ferredoxin] [RHEA:16585]
